# Terpenoid backbone biosynthesis - Vitreoscilla sp. C1
KEGG pathway vit00900
Organism: Vitreoscilla sp. C1 (Prokaryotes > Bacteria > Betaproteobacteria > Vitreoscilla)
The steps and any description are KEGG's general ones. This genome's genes are matched to them by orthology.
Class: Metabolism > Metabolism of terpenoids and polyketides

[C5 isoprenoid biosynthesis, non-mevalonate pathway (module M00096, partly present)]
1) D-Glyceraldehyde 3-phosphate + Pyruvate <=> 1-Deoxy-D-xylulose 5-phosphate. Pyruvate + D-Glyceraldehyde 3-phosphate <=> 1-Deoxy-D-xylulose 5-phosphate + CO2 (R05636, EC 2.2.1.7). Catalysed by 1-deoxy-D-xylulose-5-phosphate synthase: ADP71_32680.
2) 1-Deoxy-D-xylulose 5-phosphate => 2-C-Methyl-D-erythritol 4-phosphate. 2-C-Methyl-D-erythritol 4-phosphate + NADP+ <=> 1-Deoxy-D-xylulose 5-phosphate + NADPH + H+ (R05688, EC 1.1.1.267). Catalysed by 1-deoxy-D-xylulose-5-phosphate reductoisomerase: ADP71_00840.
3) 2-C-Methyl-D-erythritol 4-phosphate => 4-(Cytidine 5'-diphospho)-2-C-methyl-D-erythritol. 2-C-Methyl-D-erythritol 4-phosphate + CTP <=> 4-(Cytidine 5'-diphospho)-2-C-methyl-D-erythritol + Diphosphate (R05633, EC 2.7.7.60). Catalysed by 2-C-methyl-D-erythritol 4-phosphate cytidylyltransferase: ADP71_24130.
4) 4-(Cytidine 5'-diphospho)-2-C-methyl-D-erythritol => 2-Phospho-4-(cytidine 5'-diphospho)-2-C-methyl-D-erythritol. 4-(Cytidine 5'-diphospho)-2-C-methyl-D-erythritol + ATP <=> 2-Phospho-4-(cytidine 5'-diphospho)-2-C-methyl-D-erythritol + ADP (R05634, EC 2.7.1.148). Catalysed by 4-diphosphocytidyl-2-C-methyl-D-erythritol kinase: ADP71_26480.
5) 2-Phospho-4-(cytidine 5'-diphospho)-2-C-methyl-D-erythritol => 2-C-Methyl-D-erythritol 2,4-cyclodiphosphate. 2-Phospho-4-(cytidine 5'-diphospho)-2-C-methyl-D-erythritol <=> 2-C-Methyl-D-erythritol 2,4-cyclodiphosphate + CMP (R05637, EC 4.6.1.12). Catalysed by 2-C-methyl-D-erythritol 2,4-cyclodiphosphate synthase: ADP71_24120.
6) 2-C-Methyl-D-erythritol 2,4-cyclodiphosphate => 1-Hydroxy-2-methyl-2-butenyl 4-diphosphate. 2-C-Methyl-D-erythritol 2,4-cyclodiphosphate + 2 Reduced ferredoxin <=> 1-Hydroxy-2-methyl-2-butenyl 4-diphosphate + H2O + 2 Oxidized ferredoxin (R08689, EC 1.17.7.1). Catalysed by (E)-4-hydroxy-3-methylbut-2-enyl-diphosphate synthase: ADP71_24220. Alternatively: 1-Hydroxy-2-methyl-2-butenyl 4-diphosphate + H2O + Oxidized flavodoxin <=> 2-C-Methyl-D-erythritol 2,4-cyclodiphosphate + Reduced flavodoxin (R10859, EC 1.17.7.3). Catalysed by (E)-4-hydroxy-3-methylbut-2-enyl-diphosphate synthase: ADP71_24220.
7) 1-Hydroxy-2-methyl-2-butenyl 4-diphosphate => Isopentenyl diphosphate. 1-Hydroxy-2-methyl-2-butenyl 4-diphosphate + 2 Reduced ferredoxin + 2 H+ <=> Isopentenyl diphosphate + 2 Oxidized ferredoxin + H2O (R05884, EC 1.17.7.4). Catalysed by 4-hydroxy-3-methylbut-2-en-1-yl diphosphate reductase: ADP71_24640.
8) Isopentenyl diphosphate <=> Dimethylallyl diphosphate. Reaction R01123. No gene is listed for this step.

[C10-C20 isoprenoid biosynthesis, bacteria (module M00364, partly present)]
1) Dimethylallyl diphosphate + Isopentenyl diphosphate => Geranyl diphosphate. Dimethylallyl diphosphate + Isopentenyl diphosphate <=> Diphosphate + Geranyl diphosphate (R01658, EC 2.5.1.1). Catalysed by farnesyl diphosphate synthase: ADP71_29350.
2) Geranyl diphosphate + Isopentenyl diphosphate => trans,trans-Farnesyl diphosphate. Geranyl diphosphate + Isopentenyl diphosphate <=> Diphosphate + trans,trans-Farnesyl diphosphate (R02003, EC 2.5.1.10). Catalysed by farnesyl diphosphate synthase: ADP71_29350.
3) trans,trans-Farnesyl diphosphate + Isopentenyl diphosphate => Geranylgeranyl diphosphate. Reaction R02061. No gene is listed for this step.

[Further reactions]
* Acetyl-CoA <=> Acetoacetyl-CoA. 2 Acetyl-CoA <=> CoA + Acetoacetyl-CoA (R00238, EC 2.3.1.9). Catalysed by acetyl-CoA C-acetyltransferase: ADP71_12340.
* trans-Anhydromevalonate 5-phosphate => Isopentenyl phosphate. trans-Anhydromevalonate 5-phosphate <=> Isopentenyl phosphate + CO2 (R12895, EC 4.1.1.126). Catalysed by flavin prenyltransferase: ADP71_09800.
* 1-Hydroxy-2-methyl-2-butenyl 4-diphosphate => Dimethylallyl diphosphate. Dimethylallyl diphosphate + 2 Oxidized ferredoxin + H2O <=> 1-Hydroxy-2-methyl-2-butenyl 4-diphosphate + 2 Reduced ferredoxin + 2 H+ (R08210, EC 1.17.7.4). Catalysed by 4-hydroxy-3-methylbut-2-en-1-yl diphosphate reductase: ADP71_24640.
* trans,trans-Farnesyl diphosphate => di-trans,poly-cis-Undecaprenyl diphosphate. trans,trans-Farnesyl diphosphate + 8 Isopentenyl diphosphate <=> di-trans,poly-cis-Undecaprenyl diphosphate + 8 Diphosphate (R06447, EC 2.5.1.31). Catalysed by undecaprenyl diphosphate synthase: ADP71_00810.
* trans,trans-Farnesyl diphosphate => all-trans-Octaprenyl diphosphate. trans,trans-Farnesyl diphosphate + 5 Isopentenyl diphosphate <=> all-trans-Octaprenyl diphosphate + 5 Diphosphate (R09248, EC 2.5.1.90). Catalysed by octaprenyl-diphosphate synthase: ADP71_04630.
* S-Farnesyl protein => Protein C-terminal S-farnesyl-L-cysteine. S-Farnesyl protein + H2O <=> Protein C-terminal S-farnesyl-L-cysteine + Peptide (R09845, EC 3.4.24.84). Catalysed by STE24 endopeptidase: ADP71_04820.
